Pathway: Glyoxylate and dicarboxylate metabolism - Prionailurus bengalensis (leopard cat)
KEGG pathway pbg00630
Organism: Prionailurus bengalensis (leopard cat) (Eukaryotes > Animals > Mammals > Carnivora)
Genes are placed on KEGG's reference pathway by orthology. The organism may not use every step.
Class: Metabolism > Carbohydrate metabolism

Propanoyl-CoA metabolism, propanoyl-CoA => succinyl-CoA (module M00741, complete in this genome)
1) Propanoyl-CoA => (S)-Methylmalonyl-CoA. ATP + Propanoyl-CoA + HCO3- <=> ADP + Orthophosphate + (S)-Methylmalonyl-CoA (R01859, EC 6.4.1.3). Catalysed by propionyl-CoA carboxylase alpha subunit: PCCA (122484427); propionyl-CoA carboxylase beta subunit: PCCB (122491956).
2) (S)-Methylmalonyl-CoA => (R)-Methylmalonyl-CoA. (R)-Methylmalonyl-CoA <=> (S)-Methylmalonyl-CoA (R02765, EC 5.1.99.1). Catalysed by methylmalonyl-CoA/ethylmalonyl-CoA epimerase: MCEE (122468329).
3) (R)-Methylmalonyl-CoA <=> Succinyl-CoA (R00833, EC 5.4.99.2). Catalysed by methylmalonyl-CoA mutase: MMUT (122489606).

Photorespiration (module M00532, partly present)
1) D-Ribulose 1,5-bisphosphate => 2-Phosphoglycolate + 3-Phospho-D-glycerate. Reaction R03140. No gene is listed for this step.
2) 2-Phosphoglycolate => Glycolate. 2-Phosphoglycolate + H2O <=> Glycolate + Orthophosphate (R01334, EC 3.1.3.18). Catalysed by phosphoglycolate phosphatase: PGP (122471816).
3) Glycolate + Oxygen <=> Glyoxylate + Hydrogen peroxide (R00475, EC 1.1.3.15). Catalysed by (S)-2-hydroxy-acid oxidase: HAO2 (122481021), HAO1 (122496557).
4) Hydrogen peroxide => Oxygen. 2 Hydrogen peroxide <=> Oxygen + 2 H2O (R00009, EC 1.11.1.6). Catalysed by catalase: CAT (122483692).
5) From the product of step 3: Glyoxylate + L-Glutamate => 2-Oxoglutarate + Glycine. Glycine + 2-Oxoglutarate <=> Glyoxylate + L-Glutamate (R00372, EC 2.6.1.44). Catalysed by alanine-glyoxylate transaminase / (R)-3-amino-2-methylpropionate-pyruvate transaminase: AGXT2 (122494694); alanine-glyoxylate transaminase / serine-glyoxylate transaminase / serine-pyruvate transaminase: AGXT (122481997).
- Alternative to step 5: Glyoxylate => Glycine. L-Alanine + Glyoxylate <=> Pyruvate + Glycine (R00369, EC 2.6.1.44). Catalysed by alanine-glyoxylate transaminase / (R)-3-amino-2-methylpropionate-pyruvate transaminase: AGXT2; alanine-glyoxylate transaminase / serine-glyoxylate transaminase / serine-pyruvate transaminase: AGXT.
6) Glycine => L-Serine. 5,10-Methylenetetrahydrofolate + Glycine + H2O <=> Tetrahydrofolate + L-Serine (R00945, EC 2.1.2.1). Catalysed by glycine hydroxymethyltransferase: SHMT2 (122473803), SHMT1 (122485035).
7) L-Serine + Glyoxylate <=> Hydroxypyruvate + Glycine (R00588, EC 2.6.1.45). Catalysed by alanine-glyoxylate transaminase / serine-glyoxylate transaminase / serine-pyruvate transaminase: AGXT.
8) Hydroxypyruvate => D-Glycerate. D-Glycerate + NAD+ <=> Hydroxypyruvate + NADH + H+ (R01388, EC 1.1.1.81). Catalysed by glyoxylate/hydroxypyruvate reductase: GRHPR (122474637). Alternatively: D-Glycerate + NADP+ <=> Hydroxypyruvate + NADPH + H+ (R01392, EC 1.1.1.79, 1.1.1.81). Catalysed by glyoxylate/hydroxypyruvate reductase: GRHPR.
9) D-Glycerate => 3-Phospho-D-glycerate. Reaction R01514. No gene is listed for this step.
10) From the product of step 7: Glycine => Ammonia. Glycine + Tetrahydrofolate + NAD+ <=> 5,10-Methylenetetrahydrofolate + Ammonia + CO2 + NADH + H+ (R01221, EC 1.4.1.27). Catalysed by glycine cleavage system P protein (glycine dehydrogenase): GLDC (122474667); dihydrolipoyl dehydrogenase: DLD (122487738); glycine cleavage system T protein (aminomethyltransferase): AMT (122488707); glycine cleavage system H protein: GCSH (122494507).

Glyoxylate cycle (module M00012, partly present)
1) Acetyl-CoA + Oxaloacetate <=> Citrate. Citrate + CoA <=> Acetyl-CoA + H2O + Oxaloacetate (R00351, EC 2.3.3.1). Catalysed by citrate synthase: CS (122473767).
2) Citrate <=> cis-Aconitate. Citrate <=> cis-Aconitate + H2O (R01325, EC 4.2.1.3). Catalysed by aconitate hydratase: ACO2 (122472814), ACO1 (122474754).
3) cis-Aconitate <=> Isocitrate. Isocitrate <=> cis-Aconitate + H2O (R01900, EC 4.2.1.3). Catalysed by aconitate hydratase: ACO2, ACO1.
4) Isocitrate => Glyoxylate. Reaction R00479. No gene is listed for this step.
5) Acetyl-CoA + Glyoxylate => (S)-Malate. Reaction R00472 or R00473 then R10612. No gene is listed for this step.
6) (S)-Malate <=> Oxaloacetate. (S)-Malate + NAD+ <=> Oxaloacetate + NADH + H+ (R00342, EC 1.1.1.37). Catalysed by malate dehydrogenase: MDH1 (122496903); malate dehydrogenase: MDH2 (122471349).

Further reactions
- Acetyl-CoA => Acetoacetyl-CoA. 2 Acetyl-CoA <=> CoA + Acetoacetyl-CoA (R00238, EC 2.3.1.9). Catalysed by acetyl-CoA C-acetyltransferase: ACAT1 (122482918), ACAT2 (122490147).
- (2S)-Ethylmalonyl-CoA <=> (2R)-Ethylmalonyl-CoA (R09979, EC 5.1.99.1). Catalysed by methylmalonyl-CoA/ethylmalonyl-CoA epimerase: MCEE.
- Glycolate <=> Glyoxylate. Glycolate + NADP+ <=> Glyoxylate + NADPH + H+ (R00465, EC 1.1.1.79). Catalysed by glyoxylate/hydroxypyruvate reductase: GRHPR.
- L-Glutamate => L-Glutamine. ATP + L-Glutamate + Ammonia <=> ADP + Orthophosphate + L-Glutamine (R00253, EC 6.3.1.2). Catalysed by glutamine synthetase: GLUL (122476285).
- Hydroxypyruvate <=> 2-Hydroxy-3-oxopropanoate (R01394, EC 5.3.1.22). Catalysed by hydroxypyruvate isomerase: HYI (122480380).
- D-Glycerate => 2-Phospho-D-glycerate. D-Glycerate + ATP <=> 2-Phospho-D-glycerate + ADP (R08572, EC 2.7.1.165). Catalysed by glycerate 2-kinase: GLYCTK (122487306).
- Acetate => Acetyl-CoA. ATP + Acetate + CoA <=> AMP + Diphosphate + Acetyl-CoA (R00235, EC 6.2.1.1). Catalysed by acetyl-CoA synthetase: ACSS1 (122496651), ACSS2 (122497535).
- 4-Hydroxy-2-oxoglutarate <=> Pyruvate + Glyoxylate (R00470, EC 4.1.3.16). Catalysed by 4-hydroxy-2-oxoglutarate aldolase: HOGA1 (122493090).
- N-Formylderivatives => Formate. L-Formylkynurenine + H2O <=> Formate + L-Kynurenine (R01959, EC 3.5.1.9). Catalysed by arylformamidase: AFMID (122486149).

Modules complete in this genome
- Propanoyl-CoA metabolism, propanoyl-CoA => succinyl-CoA (M00741)
- Glycine cleavage system (M00621)
